One subsystem of 767916.3 (emmamglass/ProbioticsAndWomensHealth), a genome-scale metabolic model of Mycobacterium paraense: 4 reactions and 11 genes.
The model file names no subsystems; reactions are grouped by the subsystem or pathway that their identifiers have in BiGG, VMH, KEGG or MetaCyc, so a group may be only a fragment of its pathway.
The model names genes by KEGG entries, such as ppz:H045_07765. These are probably homologs, not this organism's own genes.

- 3-Vinylcatechol + O2 => 2-Hydroxy-6-oxoocta-2,4,7-trienoate + H+ in the cytosol. rxn03704 (EC 1.13.11.2), encoded by ppz:H045_07765 or reu:Reut_B5807.
- 2-Hydroxy-6-oxoocta-2,4,7-trienoate + H2O => H+ + Acrylate + Oxopent-4-enoate in the cytosol. 2-Hydroxy-6-oxoocta-2,4,7-trienoate formylhydrolase (EC 3.7.1.9), encoded by fla:SY85_23985 or pmes:FX988_02538 or mid:MIP_01280.
- Acrylate + Acetyl-CoA <=> Acetate + Acrylyl-CoA in the cytosol. rxn03799 (EC 2.8.3.12), encoded by sini:GT972_08450 or mfj:MFLOJ_40850.
- Acrylamide + H2O => NH3 + Acrylate in the cytosol. Acrylamidase (EC 3.5.1.4), encoded by lagg:B0E33_10030 or myo:OEM_36380 or mit:OCO_15150 or mid:MIP_02836.

Subsystem: Styrene degradation